glycerophosphodiester degradation

Organism: Solanum tuberosum
Source: PotatoCyc table of 20230103 (computationally predicted pathway/genome database)

Reaction steps:
1. an sn-glycerol 3-phosphate + H2O => an alcohol + sn-glycerol 3-phosphate + H+ (EC 3.1.4.46; GLYCPDIESTER-RXN)
   enzyme: glycerophosphoryl diester phosphodiesterase, encoded by Soltu.DM.01G007520, Soltu.DM.02G002000, Soltu.DM.02G002040, Soltu.DM.02G034460, Soltu.DM.06G025490, Soltu.DM.07G026830, Soltu.DM.11G017170, Soltu.DM.12G021320, Soltu.DM.12G021350
2. an electron-transfer quinone + sn-glycerol 3-phosphate [in] => an electron-transfer quinol + glycerone phosphate [in] (EC 1.1.5.3; RXN-15745; location: inner membrane (sensu Gram-negative Bacteria))
   enzyme: glycerol-3-phosphate dehydrogenase, encoded by Soltu.DM.11G004350

Genes (10): Soltu.DM.01G007520, Soltu.DM.02G002000, Soltu.DM.02G002040, Soltu.DM.02G034460, Soltu.DM.06G025490, Soltu.DM.07G026830, Soltu.DM.11G017170, Soltu.DM.12G021320, Soltu.DM.12G021350, Soltu.DM.11G004350

Identifier: PWY-6952
Pathway class: Glycerol Degradation
Linked pathways: glycerone phosphate -> glycolysis I (from glucose 6-phosphate)
Evidence in the reference record: experimental

Summary (from the reference record of this pathway):
Escherichia coli K12 possesses two systems the salvage of glycerophosphoryl diesters, the Glp system and the Ugp system.

In the Glp system, the glpQ gene encodes a periplasmic glycerophosphoryl diester phosphodiesterase (periplasmic GDP) which hydrolyzes deacylated phospholipids to an alcohol and sn-glycerol 3-phosphate. The latter is then transported into the cell by the GlpT transporter. Periplasmic GDP is specific for the glycerophospho- moiety of the substrate, while the alcohol can be any one of several alcohols. This provides the cell with the capability of channeling a wide variety of glycerophosphodiesters into the glpQT-encoded dissimilatory system.

In the Ugp system the diesters are hydrolyzed during transport at the cytoplasmic side of the inner membrane to sn-glycerol 3-phosphate and an alcohol by a cytoplasmic GDP, an enzyme encoded by the ugpQ gene. The Ugp system is induced when the cells are starved for inorganic phospate, which is generates phosphate by the system [PMID 1851953].

In Escherichia coli sn-glycerol 3-phosphate can be further metabolized to glycerone phosphate by either of two membrane-bound enzymes, depending on the growth conditions. The presumed role of this process is the salvage of glycerol and glycerol phosphates generated by the breakdown of phospholipids and triacylglycerol. Under aerobic conditions, a homodimeric aerobic glycerol-3-P dehydrogenase (encoded by the glpD gene) is produced, which can accept either oxygen or nitrate as the electron acceptor [PMID 340460]. Under anaerobic conditions, a different glycerol-3-P dehydrogenase is preferentially expressed. This tri-heteromeric protein complex, which is encoded by the glpACB operon, channels the electrons from sn-glycerol 3-phosphate to either fumarate or nitrate [PMID 3286606].
